Organism: Propionispora vibrioides. Proteins placed by automatic annotation (unreviewed entries).

Member: acyl phosphate:glycerol-3-phosphate acyltransferase (EC 2.3.1.275). Genes: plsY (SAMN04490178_1395, A0A1H8Y2C1)
  an acyl phosphate + sn-glycerol 3-phosphate = a 1-acyl-sn-glycero-3-phosphate + phosphate [RHEA:34075]
Member: phosphate acyltransferase (EC 2.3.1.274). Genes: plsX (SAMN04490178_10342, A0A1H8QTB1)
  a fatty acyl-[ACP] + phosphate = an acyl phosphate + holo-[ACP] [RHEA:42292]

Pathway: phospholipid metabolism (lipid metabolism) in Propionispora vibrioides.
